EMBL GEMs Bradyrhizobium erythrophlei GAS242: Central Metabolism
Organism: Bradyrhizobium erythrophlei GAS242
7 reactions and 11 genes.
The model file names no subsystems; reactions are grouped by the subsystem or pathway that their identifiers have in BiGG, VMH, KEGG or MetaCyc, so a group may be only a fragment of its pathway.

- FAD + Glycerol 3-phosphate -> Dihydroxyacetone phosphate + FADH2 in the cytosol. Glycerol-3-phosphate dehydrogenase (FAD) (EC 1.1.99.5), encoded by WP_079564304.1.
- H+ + NADPH + Succinic semialdehyde <-> Gamma-hydroxybutyrate + NADP+ in the cytosol. Gamma-hydroxybutyrate dehydrogenase (NADPH) (EC 1.1.1.-, 1.1.1.), encoded by WP_079572206.1.
- Gamma-hydroxybutyrate + Succinyl-CoA <-> Succinate + 4-Hydroxybutanoyl-CoA in the cytosol. 3-oxoacid CoA-transferase (Succinyl-CoA: 4-hydroxybutanoate), encoded by WP_079573674.1.
- Myo-Inositol + NAD+ -> H+ + NADH + 2-Inosose in the cytosol. Inositol 2-dehydrogenase (EC 1.1.1.18), encoded by WP_079568070.1 or WP_079574431.1.
- Acetoacetate + Succinyl-CoA -> Acetoacetyl-CoA + Succinate in the cytosol. 3-oxoacid CoA-transferase (Succinyl-CoA: acetoacetate) (EC 2.8.3.5), encoded by WP_079564875.1 or WP_079564876.1 or WP_079573674.1 or (WP_079564875.1 and WP_079564876.1) or (WP_079564876.1 and WP_079572710.1).
- ATP + Phosphate + Pyruvate -> AMP + H+ + Phosphoenolpyruvate + Diphosphate in the cytosol. Pyruvate,phosphate dikinase. (EC 2.7.9.1), encoded by WP_079564140.1 or WP_079570307.1.
- Vinylacetyl-CoA <-> Crotonoyl-CoA in the cytosol. Vinylacetyl-CoA Delta-isomerase (EC 5.3.3.3), encoded by WP_079568825.1.